# Cytoskeleton organisation > actin and tubulin folding > CCT chaperonin folding complex > subunit theta (CCT8)

Organism: Populus trichocarpa
Source: MapMan bin assignment (PLAZA 5.0)

Genes assigned to this bin (2):
- LOC7482353 (T-complex protein 1 subunit theta)
- LOC7491035 (T-complex protein 1 subunit theta)

Identifier: 20.3.1.8
Parent bin: Cytoskeleton organisation > actin and tubulin folding > CCT chaperonin folding complex
